Organism: Trichormus variabilis ATCC 29413. Proteins placed by automatic annotation (unreviewed entries).

Other members. Genes: Ava_4588 (Q3M4A1)

Pathway: UDP-alpha-D-xylose biosynthesis (nucleotide-sugar biosynthesis) in Trichormus variabilis ATCC 29413.
